Adenosylcobalamin biosynthesis in Methylophaga muralis

Class: Cofactor biosynthesis. Proteins placed by automatic annotation (unreviewed entries).

Sub-pathway: adenosylcobalamin from cob(II)yrinate a,c-diamide
Step 2 of 7: corrinoid adenosyltransferase (EC 2.5.1.17). Genes: btuR (A9E74_01582, A0A1E3GS42)
  2 cob(II)alamin + reduced [electron-transfer flavoprotein] + 2 ATP = 2 adenosylcob(III)alamin + 2 triphosphate + oxidized [electron-transfer flavoprotein] + 3 H(+) [RHEA:28671]
  2 cob(II)yrinate a,c diamide + reduced [electron-transfer flavoprotein] + 2 ATP = 2 adenosylcob(III)yrinate a,c-diamide + 2 triphosphate + oxidized [electron-transfer flavoprotein] + 3 H(+) [RHEA:11528]
Step 5 of 7: adenosylcobinamide-phosphate guanylyltransferase (EC 2.7.7.62); adenosylcobinamide kinase (EC 2.7.1.156). Genes: cobP (A9E74_01585, A0A1E3GRR4)
  adenosylcob(III)inamide phosphate + GTP + H(+) = adenosylcob(III)inamide-GDP + diphosphate [RHEA:22712]
  adenosylcob(III)inamide + GTP = adenosylcob(III)inamide phosphate + GDP + H(+) [RHEA:15765]
  adenosylcob(III)inamide + ATP = adenosylcob(III)inamide phosphate + ADP + H(+) [RHEA:15769]
Step 7 of 7: adenosylcobinamide-GDP ribazoletransferase (EC 2.7.8.26). Genes: cobS (A9E74_01583, A0A1E3GT73)
  alpha-ribazole + adenosylcob(III)inamide-GDP = adenosylcob(III)alamin + GMP + H(+) [RHEA:16049]
  alpha-ribazole 5'-phosphate + adenosylcob(III)inamide-GDP = adenosylcob(III)alamin 5'-phosphate + GMP + H(+) [RHEA:23560]

Not placed at a step:
Member: threonine-phosphate decarboxylase (EC 4.1.1.81). Genes: cobD (A9E74_01587, A0A1E3GRT1)
  O-phospho-L-threonine + H(+) = (R)-1-aminopropan-2-yl phosphate + CO2 [RHEA:11492]
Other members. Genes: cobQ (A9E74_01586, A0A1E3GRU3), cobD (A9E74_01588, A0A1E3GTR3)
